1110059G10Rik
Organism: Mus musculus (translated from human by orthology)
Evidence: text mining, prediction, high-throughput screens or automatic expansion of pathway diagrams; not curated as such by hand
Identifier: Q8K039
Protein name: Uncharacterized protein KIAA1143 homolog

Text-mined or predicted regulation:
- E2f4 (Transcription factor E2F4) regulates transcription of 1110059G10Rik [ENCODE-proximal, HTRIdb, PAZAR, DoRothEA confidence D; PMID 17531812]
- Transcription factors without a cited paper, each regulates transcription of 1110059G10Rik: Runx1 [PAZAR, DoRothEA confidence D]; Setdb1, Yy1 [ENCODE-proximal]